A KEGG organism pathway
Organism: Pseudolabrys taiwanensis (Prokaryotes > Bacteria > Alphaproteobacteria > Pseudolabrys)
Genes are placed on KEGG's reference pathway by orthology. The organism may not use every step.

[Reaction sequence 1]
1. L-Aspartate => 4-Phospho-L-aspartate. ATP + L-Aspartate <=> ADP + 4-Phospho-L-aspartate (R00480, EC 2.7.2.4). Catalysed by aspartate kinase: DW352_16905.
2. 4-Phospho-L-aspartate => L-Aspartate 4-semialdehyde. L-Aspartate 4-semialdehyde + Orthophosphate + NADP+ <=> 4-Phospho-L-aspartate + NADPH + H+ (R02291, EC 1.2.1.11). Catalysed by aspartate-semialdehyde dehydrogenase: DW352_19770.
3. L-Aspartate 4-semialdehyde <=> L-Homoserine. L-Homoserine + NAD+ <=> L-Aspartate 4-semialdehyde + NADH + H+ (R01773, EC 1.1.1.3). Catalysed by homoserine dehydrogenase: DW352_03710. Alternatively: L-Homoserine + NADP+ <=> L-Aspartate 4-semialdehyde + NADPH + H+ (R01775, EC 1.1.1.3). Catalysed by homoserine dehydrogenase: DW352_03710.
4. L-Homoserine => O-Phospho-L-homoserine. ATP + L-Homoserine <=> ADP + O-Phospho-L-homoserine (R01771, EC 2.7.1.39). Catalysed by homoserine kinase type II: DW352_24130.
5. O-Phospho-L-homoserine => L-Threonine. O-Phospho-L-homoserine + H2O <=> L-Threonine + Orthophosphate (R01466, EC 4.2.3.1). Catalysed by threonine synthase: DW352_14550.

[Reaction sequence 2]
1. 3-Phospho-D-glycerate <=> 3-Phosphonooxypyruvate. 3-Phospho-D-glycerate + NAD+ <=> 3-Phosphonooxypyruvate + NADH + H+ (R01513, EC 1.1.1.95). Catalysed by D-3-phosphoglycerate dehydrogenase / 2-oxoglutarate reductase: DW352_12830, DW352_12960.
2. 3-Phosphonooxypyruvate <=> O-Phospho-L-serine. O-Phospho-L-serine + 2-Oxoglutarate <=> 3-Phosphonooxypyruvate + L-Glutamate (R04173, EC 2.6.1.52). Catalysed by phosphoserine aminotransferase: DW352_12835.
3. O-Phospho-L-serine => L-Serine. O-Phospho-L-serine + H2O <=> L-Serine + Orthophosphate (R00582, EC 3.1.3.3). Catalysed by phosphoserine phosphatase: serB (DW352_25660).

[Further reactions]
* Glycine <=> L-Serine. 5,10-Methylenetetrahydrofolate + Glycine + H2O <=> Tetrahydrofolate + L-Serine (R00945, EC 2.1.2.1). Catalysed by glycine hydroxymethyltransferase: DW352_06765.
* L-Serine => Pyruvate. L-Serine <=> Pyruvate + Ammonia (R00220, EC 4.3.1.19). Catalysed by threonine dehydratase: DW352_00495, DW352_06840.
* Dihydrolipoylprotein => Lipoylprotein. Dihydrolipoylprotein + NAD+ <=> Lipoylprotein + NADH + H+ (R03815, EC 1.8.1.4). Catalysed by dihydrolipoyl dehydrogenase: lpdA (DW352_04690), DW352_20055.
* Aminoacetone => Methylglyoxal. Aminoacetone + H2O + Oxygen <=> Methylglyoxal + Ammonia + Hydrogen peroxide (R02529, EC 1.4.3.4). Catalysed by monoamine oxidase: DW352_15695.
* Glycine <=> Glyoxylate. Glycine + 2-Oxoglutarate <=> Glyoxylate + L-Glutamate (R00372, EC 2.6.1.44). Catalysed by alanine-glyoxylate transaminase / serine-glyoxylate transaminase / serine-pyruvate transaminase: DW352_20905.
* Glycine => 5-Aminolevulinate. Succinyl-CoA + Glycine <=> 5-Aminolevulinate + CoA + CO2 (R00830, EC 2.3.1.37). Catalysed by 5-aminolevulinate synthase: hemA (DW352_14425).
* L-Threonine => 2-Oxobutanoate. L-Threonine <=> 2-Oxobutanoate + Ammonia (R00996, EC 4.3.1.19). Catalysed by threonine dehydratase: DW352_00495, DW352_06840.
* L-Serine <=> Hydroxypyruvate. L-Serine + Pyruvate <=> Hydroxypyruvate + L-Alanine (R00585, EC 2.6.1.51). Catalysed by alanine-glyoxylate transaminase / serine-glyoxylate transaminase / serine-pyruvate transaminase: DW352_20905.
* L-Serine <=> Glycine. L-Serine + Glyoxylate <=> Hydroxypyruvate + Glycine (R00588, EC 2.6.1.45). Catalysed by alanine-glyoxylate transaminase / serine-glyoxylate transaminase / serine-pyruvate transaminase: DW352_20905.
* L-Serine <=> D-Serine (R00589, EC 5.1.1.10). Catalysed by amino-acid racemase: DW352_16815.
* L-Serine => Phosphatidylserine. CDP-diacylglycerol + L-Serine <=> CMP + Phosphatidylserine (R01800, EC 2.7.8.8). Catalysed by CDP-diacylglycerol---serine O-phosphatidyltransferase: pssA (DW352_01670).
* L-Serine => L-Tryptophan. L-Serine + Indoleglycerol phosphate <=> L-Tryptophan + D-Glyceraldehyde 3-phosphate + H2O (R02722, EC 4.2.1.20). Catalysed by tryptophan synthase alpha chain: DW352_18630; tryptophan synthase beta chain: trpB (DW352_18625).
* D-Glycerate => 2-Phospho-D-glycerate. D-Glycerate + ATP <=> 2-Phospho-D-glycerate + ADP (R08572, EC 2.7.1.165). Catalysed by glycerate 2-kinase: DW352_23230.
* 2-Phospho-D-glycerate <=> 3-Phospho-D-glycerate (R01518, EC 5.4.2.11). Catalysed by 2,3-bisphosphoglycerate-dependent phosphoglycerate mutase: DW352_17860.

[Other genes on the map]
* DW352_11485: glycine cleavage system protein H [K02437]

Name of this pathway: Glycine, serine and threonine metabolism - Pseudolabrys taiwanensis
KEGG pathway ptaw00260
Class: Metabolism > Amino acid metabolism

[Modules complete in this genome]
* Serine biosynthesis, glycerate-3P => serine (M00020)
* Threonine biosynthesis, aspartate => homoserine => threonine (M00018)
